Biotin biosynthesis in Tuwongella immobilis

Class: Cofactor biosynthesis. Proteins placed by automatic annotation (unreviewed entries).

Sub-pathway: 7,8-diaminononanoate from 8-amino-7-oxononanoate (SAM route)
Step 1 of 1: adenosylmethionine--8-amino-7-oxononanoate transaminase (EC 2.6.1.62). Genes: bioA (GMBLW1_06330, A0A6C2YPP7)
  (8S)-8-amino-7-oxononanoate + S-adenosyl-L-methionine = S-adenosyl-4-methylsulfanyl-2-oxobutanoate + (7R,8S)-7,8-diammoniononanoate [RHEA:16861]

Sub-pathway: biotin from 7,8-diaminononanoate
Step 1 of 2: dethiobiotin synthase (EC 6.3.3.3). Genes: bioD (GMBLW1_06340, A0A6C2YPE6)
  (7R,8S)-7,8-diammoniononanoate + CO2 + ATP = (4R,5S)-dethiobiotin + ADP + phosphate + 3 H(+) [RHEA:15805]
Step 2 of 2: biotin synthase (EC 2.8.1.6). Genes: bioB (GMBLW1_46880, A0A6C2YUB0)
  (4R,5S)-dethiobiotin + (sulfur carrier)-SH + 2 reduced [2Fe-2S]-[ferredoxin] + 2 S-adenosyl-L-methionine = (sulfur carrier)-H + biotin + 2 5'-deoxyadenosine + 2 L-methionine + 2 oxidized [2Fe-2S]-[ferredoxin] [RHEA:22060]
